Organism: Ceratobasidium theobromae. Proteins placed by automatic annotation (unreviewed entries).

Sub-pathway: betaine aldehyde from choline (monooxygenase route)
Step 1 of 1: choline monooxygenase (EC 1.14.15.7). Genes: CTheo_7897 (A0A5N5QAK2)
  choline + 2 reduced [2Fe-2S]-[ferredoxin] + O2 + 2 H(+) = betaine aldehyde hydrate + 2 oxidized [2Fe-2S]-[ferredoxin] + H2O [RHEA:17769]

Pathway: betaine biosynthesis via choline pathway (amine and polyamine biosynthesis) in Ceratobasidium theobromae.
